Valine, leucine, and isoleucine metabolism in Kordia zhangzhouensis MCCC 1A00726
Subsystem of EMBL GEMs Kordia zhangzhouensis MCCC 1A00726, a genome-scale metabolic model of Kordia zhangzhouensis MCCC 1A00726. It holds 20 reactions and 16 genes.
The model file names no subsystems; reactions are grouped by the subsystem or pathway that their identifiers have in BiGG, VMH, KEGG or MetaCyc, so a group may be only a fragment of its pathway.

reaction | equation | compartment | EC | gene rule | PMID
3-hydroxyisobutyryl-CoA hydrolase | H2O + (S)-3-Hydroxyisobutyryl-CoA → CoA + H+ + 3-Hydroxy-2-methylpropanoate | cytosol | 3.1.2.4 | - | -
Acetolactate synthase | H+ + 2 Pyruvate → (S)-2-Acetolactate + CO2 | cytosol | 2.2.1.6 | WP_046743285.1 and WP_046743286.1 | -
Ketol-acid reductoisomerase (2,3-dihydroxy-3-methylbutanoate) | (R)-2,3-Dihydroxy-3-methylbutanoate + NADP+ ⇌ (S)-2-Acetolactate + H+ + NADPH | cytosol | 1.1.1.86 | WP_046743284.1 | -
Acyl CoA dehydrogenase  isobutyryl CoA | O2 + 2 Isobutyryl-CoA → 2 H2O + 2 2-Methylprop-2-enoyl-CoA | cytosol | 1.3.99.2 | WP_046743548.1 or WP_046744325.1 | -
Dihydroxy-acid dehydratase (2,3-dihydroxy-3-methylbutanoate) | (R)-2,3-Dihydroxy-3-methylbutanoate → 3-Methyl-2-oxobutanoate + H2O | cytosol | 4.2.1.9 | WP_046743287.1 | -
2-isopropylmalate synthase | 3-Methyl-2-oxobutanoate + Acetyl-CoA + H2O → 3-Carboxy-3-hydroxy-4-methylpentanoate + CoA + H+ | cytosol | 2.3.3.13 | WP_082106500.1 | -
2-isopropylmalate hydratase | 2-Isopropylmaleate + H2O ⇌ 3-Carboxy-3-hydroxy-4-methylpentanoate | cytosol | 4.2.1.33 | WP_046743138.1 or (WP_046743138.1 and WP_046743139.1) | -
Valine dehydrogenase | H2O + NAD+ + L-Valine ⇌ 3-Methyl-2-oxobutanoate + H+ + NADH + Ammonium | cytosol | 1.4.1.23, 1.4.1.9 | WP_046744687.1 | -
Valine transaminase | 2-Oxoglutarate + L-Valine ⇌ 3-Methyl-2-oxobutanoate + L-Glutamate | cytosol | 2.6.1.6 | WP_046743288.1 or WP_046744357.1 or WP_046746253.1 | -
Isoleucine transaminase | 2-Oxoglutarate + L-Isoleucine ⇌ (S)-3-Methyl-2-oxopentanoate + L-Glutamate | cytosol | 2.6.1.42 | WP_046743288.1 or WP_046744357.1 or WP_046746253.1 | -
Leucine transaminase | 2-Oxoglutarate + L-Leucine ⇌ 4-Methyl-2-oxopentanoate + L-Glutamate | cytosol | 2.6.1.67 | WP_046744357.1 or WP_046746253.1 | -
Leucine transaminase (irreversible) | 4-Methyl-2-oxopentanoate + L-Glutamate → 2-Oxoglutarate + L-Leucine | cytosol | 2.6.1.67 | WP_046743288.1 | -
L leucine dehydrogenase | H2O + L-Leucine + NAD+ ⇌ 4-Methyl-2-oxopentanoate + H+ + NADH + Ammonium | cytosol | 1.4.1.9 | WP_046744687.1 | -
3-isopropylmalate dehydrogenase | 3-Carboxy-2-hydroxy-4-methylpentanoate + NAD+ → 3-Carboxy-4-methyl-2-oxopentanoate + H+ + NADH | cytosol | 1.1.1.85 | WP_046743203.1 | -
2-Oxo-4-methyl-3-carboxypentanoate decarboxylation | 3-Carboxy-4-methyl-2-oxopentanoate + H+ → 4-Methyl-2-oxopentanoate + CO2 | cytosol | 1.1.1.85 | none (spontaneous) | -
3-isopropylmalate dehydratase | 3-Carboxy-2-hydroxy-4-methylpentanoate ⇌ 2-Isopropylmaleate + H2O | cytosol | 4.2.1.33 | WP_046743138.1 or (WP_046743138.1 and WP_046743139.1) | -
L-threonine deaminase | L-Threonine → 2-Oxobutanoate + Ammonium | cytosol | 4.3.1.19 | WP_046743283.1 or WP_046744849.1 | -
2-aceto-2-hydroxybutanoate synthase | 2-Oxobutanoate + H+ + Pyruvate → (S)-2-Aceto-2-hydroxybutanoate + CO2 | cytosol | 2.2.1.6 | WP_046743285.1 and WP_046743286.1 | -
Ketol-acid reductoisomerase (2-Acetolactate) | (S)-2-Aceto-2-hydroxybutanoate + H+ + NADPH ⇌ (R)-2,3-Dihydroxy-3-methylpentanoate + NADP+ | cytosol | 1.1.1.86 | WP_046743284.1 | -
Dihydroxy-acid dehydratase (2,3-dihydroxy-3-methylpentanoate) | (R)-2,3-Dihydroxy-3-methylpentanoate → (S)-3-Methyl-2-oxopentanoate + H2O | cytosol | 4.2.1.9 | WP_046743287.1 | -